UDP-alpha-D-glucuronate biosynthesis in Aspergillus violaceofuscus CBS 115571

Class: Nucleotide-sugar biosynthesis. Proteins placed by automatic annotation (unreviewed entries).

Other members. Genes: BO99DRAFT_329781 (A0A2V5HGE7)
